AGORA2 Mesorhizobium loti NZP2037: Fructose and mannose metabolism
Organism: Mesorhizobium loti NZP2037
20 reactions and 18 genes.
Reactions are grouped by the subsystem they have in other AGORA2 strains.

1. D-Fructose 1-Phosphate D-Glyceraldehyde-3-Phosphate-Lyase (FBA2), EC 4.1.2.13
   D-Fructose 1-phosphate <-> Dihydroxyacetone phosphate + D-Glyceraldehyde  (cytoplasm)
   Genes: A9174_RS29245

2. L-fuculose 1-phosphate aldolase (FCLPA), EC 4.1.2.17
   L-Fuculose 1-phosphate <-> Dihydroxyacetone phosphate + (S)-lactaldehyde  (cytoplasm)

3. Rhamnulose-1-phosphate aldolase (RMPA), EC 4.1.2.19
   L-Rhamnulose 1-phosphate <-> Dihydroxyacetone phosphate + (S)-lactaldehyde  (cytoplasm)
   Genes: A9174_RS33135 and A9174_RS33135

4. L-fucose isomerase (FCI), EC 5.3.1.25
   L-fucose <-> L-fuculose  (cytoplasm)

5. L-fuculokinase (FCLK), EC 2.7.1.51
   ATP + L-fuculose -> ADP + L-Fuculose 1-phosphate + H+  (cytoplasm)

6. mannitol-1-phosphate 5-dehydrogenase (M1PD), EC 1.1.1.17
   D-Mannitol 1-phosphate + NAD+ <-> D-Fructose 6-phosphate + H+ + NADH  (cytoplasm)

7. D-Fructose-6-phosphate D-erythrose-4-phosphate-lyase (F6PE4PL), EC 4.1.2.22
   D-Fructose 6-phosphate + phosphate -> Acetyl phosphate + D-Erythrose 4-phosphate + H2O  (cytoplasm)
   Genes: A9174_RS15115

8. Mannose-6-Phosphate Isomerase (MAN6PI), EC 5.3.1.8
   D-Mannose 6-phosphate <-> D-Fructose 6-phosphate  (cytoplasm)
   Genes: A9174_RS32895 or A9174_RS05035

9. sorbitol-6-phosphate dehydrogenase (SBTPD), EC 1.1.1.140
   NAD+ + D-Sorbitol 6-phosphate <-> D-Fructose 6-phosphate + H+ + NADH  (cytoplasm)
   Genes: A9174_RS07445 or A9174_RS12920

10. Mannose-1-Phosphate Guanylyltransferase (GDP) (MAN1PT2), EC 2.7.7.22
   GDP + H+ + D-Mannose 1-phosphate -> GDP-alpha-D-mannose(2-) + phosphate  (cytoplasm)
   Genes: A9174_RS32895

11. GDP-D-Mannose Dehydratase (GMAND), EC 4.2.1.47
   GDP-alpha-D-mannose(2-) -> GDP-4-dehydro-6-deoxy-alpha-D-mannose(2-) + H2O  (cytoplasm)
   Genes: A9174_RS32700

12. GDP-L-Fucose Synthase (GFUCS), EC 1.1.1.271
   GDP-4-dehydro-6-deoxy-alpha-D-mannose(2-) + H+ + NADPH -> GDP-L-fucose(2-) + NADP+  (cytoplasm)
   Genes: A9174_RS32695

13. Alpha-galactosidase (EC 3.2.1.22) (MANA4)
   H2O + mannotriose (beta-1,4) <-> D-Galactose + Melibiose  (cytoplasm)
   Genes: A9174_RS10780 or A9174_RS12605 or A9174_RS12630

14. D-mannitol dehydrogenase (MANAD_D), EC 1.1.1.67, 1.1.1.11
   D-Mannitol + NAD+ <-> D-Fructose + H+ + NADH  (cytoplasm)
   Genes: A9174_RS02790

15. Hexokinase (D-Fructose:ATP) (HEX7), EC 2.7.1.1, 2.7.1.4
   ATP + D-Fructose -> ADP + D-Fructose 6-phosphate + H+  (cytoplasm)

16. xylose isomerase (XYLI2), EC 5.3.1.5
   D-glucose <-> D-Fructose  (cytoplasm)
   Genes: A9174_RS02230

17. Phosphomannomutase (PMANM), EC 5.4.2.8
   D-Mannose 1-phosphate <-> D-Mannose 6-phosphate  (cytoplasm)
   Genes: A9174_RS28165 or A9174_RS32900

18. L-rhamnose isomerase (RMI), EC 5.3.1.14
   L-Rhamnose <-> L-Rhamnulose  (cytoplasm)

19. rhamnulokinase (RMK), EC 2.7.1.5
   ATP + L-Rhamnulose -> ADP + H+ + L-Rhamnulose 1-phosphate  (cytoplasm)

20. D-Sorbitol Dehydrogenase (D-Fructose Producing) (SBTD_D2), EC 1.1.1.14, 1.1.1.15
   NAD+ + D-glucitol -> D-Fructose + H+ + NADH  (cytoplasm)
   Genes: A9174_RS08720 or A9174_RS01650